Pathway: Ubiquinone and other terpenoid-quinone biosynthesis - Citrobacter sp. TSA-1
KEGG pathway cib00130
Organism: Citrobacter sp. TSA-1 (Prokaryotes > Bacteria > Enterobacteria > Citrobacter)
Genes are placed on KEGG's reference pathway by orthology. The organism may not use every step.
Class: Metabolism > Metabolism of cofactors and vitamins

Ubiquinone (UQ), also called coenzyme Q, and plastoquinone (PQ) are electron carriers in oxidative phosphorylation and photosynthesis, respectively. The quinoid nucleus of ubiquinone is derived from the shikimate pathway; 4-hydroxybenzoate is directly formed from chorismate in bacteria, while it can be formed from either chorismate or tyrosine in yeast. The following biosynthesis of terpenoid moiety involves reactions of prenylation, decarboxylation, and three hydroxylations alternating with three methylations. The order of these reactions are somewhat different between bacteria and yeast. Phylloquinone (vitamin K1), menaquinone (vitamin K2), and tocopherol (vitamin E) are fat-soluble vitamins. Phylloquinone is a compound present in all photosynthetic plants serving as a cofactor for photosystem I-mediated electron transport. Menaquinone is an obligatory component of the electron-transfer pathway in bacteria.

Menaquinone biosynthesis, chorismate (+ polyprenyl-PP) => menaquinol (module M00116, complete in this genome):
1. Chorismate <=> Isochorismate (R01717, EC 5.4.4.2). Catalysed by isochorismate synthase: entC (HF677_016910); menaquinone-specific isochorismate synthase: menF (HF677_007775).
2. Isochorismate => 2-Succinyl-5-enolpyruvyl-6-hydroxy-3-cyclohexene-1-carboxylate. Isochorismate + 2-Oxoglutarate <=> 2-Succinyl-5-enolpyruvyl-6-hydroxy-3-cyclohexene-1-carboxylate + CO2 (R08165, EC 2.2.1.9). Catalysed by 2-succinyl-5-enolpyruvyl-6-hydroxy-3-cyclohexene-1-carboxylate synthase: menD (HF677_007780).
3. 2-Succinyl-5-enolpyruvyl-6-hydroxy-3-cyclohexene-1-carboxylate => (1R,6R)-6-Hydroxy-2-succinylcyclohexa-2,4-diene-1-carboxylate. 2-Succinyl-5-enolpyruvyl-6-hydroxy-3-cyclohexene-1-carboxylate <=> (1R,6R)-6-Hydroxy-2-succinylcyclohexa-2,4-diene-1-carboxylate + Pyruvate (R08166, EC 4.2.99.20). Catalysed by 2-succinyl-6-hydroxy-2,4-cyclohexadiene-1-carboxylate synthase: menH (HF677_007785).
4. (1R,6R)-6-Hydroxy-2-succinylcyclohexa-2,4-diene-1-carboxylate => 2-Succinylbenzoate. 2-Succinylbenzoate + H2O <=> (1R,6R)-6-Hydroxy-2-succinylcyclohexa-2,4-diene-1-carboxylate (R04031, EC 4.2.1.113). Catalysed by o-succinylbenzoate synthase: menC (HF677_007795).
5. 2-Succinylbenzoate => 2-Succinylbenzoyl-CoA. ATP + 2-Succinylbenzoate + CoA <=> AMP + Diphosphate + 2-Succinylbenzoyl-CoA (R04030, EC 6.2.1.26). Catalysed by o-succinylbenzoate---CoA ligase: menE (HF677_007800).
6. 2-Succinylbenzoyl-CoA <=> 1,4-Dihydroxy-2-naphthoyl-CoA. 2-Succinylbenzoyl-CoA <=> 1,4-Dihydroxy-2-naphthoyl-CoA + H2O (R07263, EC 4.1.3.36). Catalysed by naphthoate synthase: menB (HF677_007790).
7. 1,4-Dihydroxy-2-naphthoyl-CoA => 1,4-Dihydroxy-2-naphthoate. 1,4-Dihydroxy-2-naphthoyl-CoA + H2O <=> 1,4-Dihydroxy-2-naphthoate + CoA (R07262, EC 3.1.2.28). Catalysed by 1,4-dihydroxy-2-naphthoyl-CoA hydrolase: menI (HF677_012960).
8. 1,4-Dihydroxy-2-naphthoate + all-trans-Polyprenyl diphosphate => Demethylmenaquinol. all-trans-Polyprenyl diphosphate + 1,4-Dihydroxy-2-naphthoate <=> Demethylmenaquinol + Diphosphate + CO2 (R10757, EC 2.5.1.74). Catalysed by 1,4-dihydroxy-2-naphthoate polyprenyltransferase: menA (HF677_022680).
9. Demethylmenaquinol => Menaquinol. Demethylmenaquinol + S-Adenosyl-L-methionine <=> Menaquinol + S-Adenosyl-L-homocysteine (R09736, EC 2.1.1.163). Catalysed by demethylmenaquinone methyltransferase / 2-methoxy-6-polyprenyl-1,4-benzoquinol methylase: ubiE (HF677_024580).

Ubiquinone biosynthesis, prokaryotes, chorismate (+ polyprenyl-PP) => ubiquinol (module M00117, complete in this genome):
1. Chorismate <=> 4-Hydroxybenzoate. 4-Hydroxybenzoate + Pyruvate <=> Chorismate (R01302, EC 4.1.3.40). Catalysed by chorismate lyase: ubiC (HF677_022105).
2. 4-Hydroxybenzoate + all-trans-Polyprenyl diphosphate => 4-Hydroxy-3-polyprenylbenzoate. all-trans-Polyprenyl diphosphate + 4-Hydroxybenzoate <=> 4-Hydroxy-3-polyprenylbenzoate + Diphosphate (R05000, EC 2.5.1.39). Catalysed by 4-hydroxybenzoate polyprenyltransferase: ubiA (HF677_022100).
3. 4-Hydroxy-3-polyprenylbenzoate => 2-Polyprenylphenol. 2-Polyprenylphenol + CO2 <=> 4-Hydroxy-3-polyprenylbenzoate (R04985, EC 4.1.1.98). Catalysed by 4-hydroxy-3-polyprenylbenzoate decarboxylase: ubiD (HF677_024620); flavin prenyltransferase: HF677_007575.
4. 2-Polyprenylphenol => 2-Polyprenyl-6-hydroxyphenol. 2-Polyprenylphenol + NADPH + H+ + Oxygen <=> 2-Polyprenyl-6-hydroxyphenol + NADP+ + H2O (R08768, EC 1.14.13.240). Catalysed by 2-polyprenylphenol 6-hydroxylase: ubiI (HF677_004100).
5. 2-Polyprenyl-6-hydroxyphenol => 2-Polyprenyl-6-methoxyphenol. 2-Polyprenyl-6-hydroxyphenol + S-Adenosyl-L-methionine <=> 2-Polyprenyl-6-methoxyphenol + S-Adenosyl-L-homocysteine (R08769, EC 2.1.1.222). Catalysed by 2-polyprenyl-6-hydroxyphenyl methylase / 3-demethylubiquinone-9 3-methyltransferase: ubiG (HF677_007920).
6. 2-Polyprenyl-6-methoxyphenol => 2-Methoxy-6-all-trans-polyprenyl-1,4-benzoquinol. 2-Polyprenyl-6-methoxyphenol + Oxygen <=> 2-Methoxy-6-all-trans-polyprenyl-1,4-benzoquinol + H2O (R12658, EC 1.14.13.-). Catalysed by 2-octaprenyl-6-methoxyphenol hydroxylase: ubiH (HF677_004095).
7. 2-Methoxy-6-all-trans-polyprenyl-1,4-benzoquinol => 5-Methoxy-2-methyl-3-(all-trans-polyprenyl)benzene-1,4-diol. S-Adenosyl-L-methionine + 2-Methoxy-6-all-trans-polyprenyl-1,4-benzoquinol <=> S-Adenosyl-L-homocysteine + 5-Methoxy-2-methyl-3-(all-trans-polyprenyl)benzene-1,4-diol (R09737, EC 2.1.1.201). Catalysed by demethylmenaquinone methyltransferase / 2-methoxy-6-polyprenyl-1,4-benzoquinol methylase: ubiE.
8. 5-Methoxy-2-methyl-3-(all-trans-polyprenyl)benzene-1,4-diol => 3-Demethylubiquinol. 5-Methoxy-2-methyl-3-(all-trans-polyprenyl)benzene-1,4-diol + Reduced acceptor + Oxygen <=> 3-Demethylubiquinol + Acceptor + H2O (R12067, EC 1.14.99.60). Catalysed by 3-demethoxyubiquinol 3-hydroxylase: ubiF (HF677_016585).
9. 3-Demethylubiquinol => Ubiquinol. S-Adenosyl-L-methionine + 3-Demethylubiquinol <=> S-Adenosyl-L-homocysteine + Ubiquinol (R12657, EC 2.1.1.64). Catalysed by 2-polyprenyl-6-hydroxyphenyl methylase / 3-demethylubiquinone-9 3-methyltransferase: ubiG.

Further reactions:
* Phylloquinone => Phylloquinol. Phylloquinone + NADH + H+ <=> Phylloquinol + NAD+ (R03816, EC 1.6.5.2). Catalysed by NAD(P)H dehydrogenase (quinone): wrbA (HF677_014860); NAD(P)H dehydrogenase (quinone): HF677_020905.
* Links 2-Polyprenyl-3-methyl-6-methoxy-1,4-benzoquinone and 2-Polyprenyl-3-methyl-5-hydroxy-6-methoxy-1,4-benzoquinone. 2-Polyprenyl-3-methyl-6-methoxy-1,4-benzoquinone + Reduced acceptor + Oxygen <=> 2-Polyprenyl-3-methyl-5-hydroxy-6-methoxy-1,4-benzoquinone + Acceptor + H2O (R08775, EC 1.14.13.-). Catalysed by 3-demethoxyubiquinol 3-hydroxylase: ubiF.
* Menaquinone => Menaquinol. Menaquinone + H+ + NADH <=> Menaquinol + NAD+ (R02964, EC 1.6.5.2). Catalysed by NAD(P)H dehydrogenase (quinone): wrbA; NAD(P)H dehydrogenase (quinone): HF677_020905.
* 2-Polyprenyl-6-methoxyphenol + Oxygen <=> 2-Polyprenyl-6-methoxy-1,4-benzoquinone + H2O (R08773, EC 1.14.13.-). Catalysed by 2-octaprenyl-6-methoxyphenol hydroxylase: ubiH.
* 2-Polyprenyl-6-methoxy-1,4-benzoquinone + S-Adenosyl-L-methionine <=> 2-Polyprenyl-3-methyl-6-methoxy-1,4-benzoquinone + S-Adenosyl-L-homocysteine (R08774). Catalysed by demethylmenaquinone methyltransferase / 2-methoxy-6-polyprenyl-1,4-benzoquinol methylase: ubiE.

Modules complete in this genome:
* Menaquinone biosynthesis, chorismate (+ polyprenyl-PP) => menaquinol (M00116)
* Ubiquinone biosynthesis, prokaryotes, chorismate (+ polyprenyl-PP) => ubiquinol (M00117)
